# Rnf25
Organism: Mus musculus (translated from human by orthology)
Evidence: text mining, prediction, high-throughput screens or automatic expansion of pathway diagrams; not curated as such by hand
Identifier: Q9QZR0
Protein name: E3 ubiquitin-protein ligase RNF25

Text-mined or predicted regulation:
E2f4 (Transcription factor E2F4) regulates transcription of Rnf25 [ARACNe-GTEx, HTRIdb, PAZAR, DoRothEA confidence D; PMID 17531812]
Transcription factors without a cited paper, each regulates transcription of Rnf25: Ets1 [JASPAR, PAZAR, DoRothEA confidence C]; Tfap2c [PAZAR, DoRothEA confidence D]